MapMan bin: Protein translocation > mitochondrion > outer mitochondrion membrane TOM translocation system > component Tom7
Species: Physcomitrium patens
Database: MapMan bin assignment (PLAZA 5.0)
Identifier: 23.2.1.3
Parent bin: Protein translocation > mitochondrion > outer mitochondrion membrane TOM translocation system

Genes assigned to this bin (2):
- LOC112291134 (mitochondrial import receptor subunit TOM7-1)
- LOC112294653 (mitochondrial import receptor subunit TOM7-1)
